Vesicle trafficking > post-Golgi trafficking > vesicle tethering > GARP/EARP complexes
Lonicera japonica, MapMan bin assignment (PLAZA 5.0)

Identifier: 22.3.4.8
Parent bin: Vesicle trafficking > post-Golgi trafficking > vesicle tethering
Child terms with annotated genes: Vesicle trafficking > post-Golgi trafficking > vesicle tethering > GARP/EARP complexes > component VPS51/UNH (1); Vesicle trafficking > post-Golgi trafficking > vesicle tethering > GARP/EARP complexes > component VPS52/POK (1); Vesicle trafficking > post-Golgi trafficking > vesicle tethering > GARP/EARP complexes > component VPS53/HIT1 (1); Vesicle trafficking > post-Golgi trafficking > vesicle tethering > GARP/EARP complexes > GARP-specific component VPS54 (2); Vesicle trafficking > post-Golgi trafficking > vesicle tethering > GARP/EARP complexes > EARP-specific component Syndetin-like (4)

Vesicle trafficking > post-Golgi trafficking > vesicle tethering > GARP/EARP complexes > component VPS51/UNH (1):
- Lj2A1205T44

Vesicle trafficking > post-Golgi trafficking > vesicle tethering > GARP/EARP complexes > component VPS52/POK (1):
- Lj7C415G17

Vesicle trafficking > post-Golgi trafficking > vesicle tethering > GARP/EARP complexes > component VPS53/HIT1 (1):
- Lj7A654G26

Vesicle trafficking > post-Golgi trafficking > vesicle tethering > GARP/EARP complexes > GARP-specific component VPS54 (2):
Lj1A1155G48, Lj1A1155T51

Vesicle trafficking > post-Golgi trafficking > vesicle tethering > GARP/EARP complexes > EARP-specific component Syndetin-like (4):
Lj2A1002G13, Lj2A1002G14, Lj2C1000T5, Lj2C1000T6
